Kdo transfer to lipid IVA I

Organism: Theobroma cacao
Source: CocoaCyc enzyme list, placed on PMN pathways by enzyme name (computationally predicted pathway/genome database)

Reaction steps:
1. CMP-3-deoxy-β-D-manno-octulosonate + lipid IVA (E. coli) => α-Kdo-(2→6)-lipid IVA (E. coli) + CMP + H+ (EC 2.4.99.12; KDOTRANS-RXN)
   enzyme: 3-deoxy-D-manno-octulosonic acid transferase, encoded by Thecc.05G079000
2. CMP-3-deoxy-β-D-manno-octulosonate + α-Kdo-(2→6)-lipid IVA (E. coli) => α-Kdo-(2->4)-α-Kdo-(2->6)-lipid IVA (E. coli) + CMP + H+ (EC 2.4.99.13; KDOTRANS2-RXN)
   enzyme: KDO transferase, encoded by Thecc.05G079000

Genes (1): Thecc.05G079000

Identifier: KDOSYN-PWY
Pathway class: Kdo Transfer to Lipid IVA
Linked pathways: lipid A disaccharide (E. coli) -> lipid IVA biosynthesis; α-Kdo-(2->4)-α-Kdo-(2->6)-lipid IVA (E. coli) -> (Kdo)2-lipid A biosynthesis (E. coli); CMP-3-deoxy-β-D-manno-octulosonate -> CMP-3-deoxy-D-manno-octulosonate biosynthesis; lipid IVA (E. coli) -> lipid IVA biosynthesis
Evidence in the reference record: experimental
